Organism: Bdellovibrio bacteriovorus. Proteins placed by automatic annotation (unreviewed entries).

Sub-pathway: 5-amino-1-(5-phospho-D-ribosyl)imidazole-4-carboxamide from 5-amino-1-(5-phospho-D-ribosyl)imidazole-4-carboxylate
Step 1 of 2: phosphoribosylaminoimidazolesuccinocarboxamide synthase (EC 6.3.2.6). Genes: purC (AZI86_02330, A0A150WNG0)
  5-amino-1-(5-phospho-D-ribosyl)imidazole-4-carboxylate + L-aspartate + ATP = (2S)-2-[5-amino-1-(5-phospho-beta-D-ribosyl)imidazole-4-carboxamido]succinate + ADP + phosphate + 2 H(+) [RHEA:22628]
Step 2 of 2: adenylosuccinate lyase (EC 4.3.2.2). Genes: AZI86_14375 (A0A150WKC6)
  (2S)-2-[5-amino-1-(5-phospho-beta-D-ribosyl)imidazole-4-carboxamido]succinate = 5-amino-1-(5-phospho-beta-D-ribosyl)imidazole-4-carboxamide + fumarate [RHEA:23920]
  N(6)-(1,2-dicarboxyethyl)-AMP = fumarate + AMP [RHEA:16853]

Sub-pathway: IMP from 5-formamido-1-(5-phospho-D-ribosyl)imidazole-4-carboxamide
Step 1 of 1: IMP cyclohydrolase (EC 3.5.4.10); phosphoribosylaminoimidazolecarboxamide formyltransferase (EC 2.1.2.3). Genes: purH (AZI86_02305, A0A150WNI2)
  IMP + H2O = 5-formamido-1-(5-phospho-D-ribosyl)imidazole-4-carboxamide [RHEA:18445]
  (6R)-10-formyltetrahydrofolate + 5-amino-1-(5-phospho-beta-D-ribosyl)imidazole-4-carboxamide = 5-formamido-1-(5-phospho-D-ribosyl)imidazole-4-carboxamide + (6S)-5,6,7,8-tetrahydrofolate [RHEA:22192]

Sub-pathway: N(1)-(5-phospho-D-ribosyl)glycinamide from 5-phospho-alpha-D-ribose 1-diphosphate
Step 1 of 2: amidophosphoribosyltransferase (EC 2.4.2.14). Genes: purF (AZI86_02340, A0A150WNE5)
  5-phospho-beta-D-ribosylamine + L-glutamate + diphosphate = 5-phospho-alpha-D-ribose 1-diphosphate + L-glutamine + H2O [RHEA:14905]

Sub-pathway: N(2)-formyl-N(1)-(5-phospho-D-ribosyl)glycinamide from N(1)-(5-phospho-D-ribosyl)glycinamide (10-formyl THF route)
Step 1 of 1: phosphoribosylglycinamide formyltransferase 1 (EC 2.1.2.2). Genes: AZI86_02320 (A0A150WSE6)
  N(1)-(5-phospho-beta-D-ribosyl)glycinamide + (6R)-10-formyltetrahydrofolate = N(2)-formyl-N(1)-(5-phospho-beta-D-ribosyl)glycinamide + (6S)-5,6,7,8-tetrahydrofolate + H(+) [RHEA:15053]

Sub-pathway: 5-amino-1-(5-phospho-D-ribosyl)imidazole from N(2)-formyl-N(1)-(5-phospho-D-ribosyl)glycinamide
Step 1 of 2: phosphoribosylformylglycinamidine synthase (EC 6.3.5.3). Genes: purL (AZI86_02315, A0A150WNJ3)
  N(2)-formyl-N(1)-(5-phospho-beta-D-ribosyl)glycinamide + L-glutamine + ATP + H2O = 2-formamido-N(1)-(5-O-phospho-beta-D-ribosyl)acetamidine + L-glutamate + ADP + phosphate + H(+) [RHEA:17129]
Step 2 of 2: phosphoribosylformylglycinamidine cyclo-ligase (EC 6.3.3.1). Genes: purM (AZI86_02300, A0A150WN57)
  2-formamido-N(1)-(5-O-phospho-beta-D-ribosyl)acetamidine + ATP = 5-amino-1-(5-phospho-beta-D-ribosyl)imidazole + ADP + phosphate + H(+) [RHEA:23032]

Not placed at a step:
Other members. Genes: AZI86_02325 (A0A150WNP3)

Pathway: IMP biosynthesis via de novo pathway (purine metabolism) in Bdellovibrio bacteriovorus.
